UMP biosynthesis via de novo pathway in Bacteroides graminisolvens DSM 19988 = JCM 15093

Class: Pyrimidine metabolism. Proteins placed by automatic annotation (unreviewed entries).

Sub-pathway: (S)-dihydroorotate from bicarbonate
Step 1 of 3: carbamoyl-phosphate synthase (glutamine-hydrolyzing) (EC 6.3.5.5); glutaminase (EC 3.5.1.2). Genes: carA (JCM15093_555, A0A069CZ36)
  hydrogencarbonate + L-glutamine + 2 ATP + H2O = carbamoyl phosphate + L-glutamate + 2 ADP + phosphate + 2 H(+) [RHEA:18633]
  L-glutamine + H2O = L-glutamate + NH4(+) [RHEA:15889]
Step 2 of 3: aspartate carbamoyltransferase (EC 2.1.3.2). Genes: pyrB (JCM15093_3021, A0A069D4D3)
  carbamoyl phosphate + L-aspartate = N-carbamoyl-L-aspartate + phosphate + H(+) [RHEA:20013]

Sub-pathway: UMP from orotate
Step 1 of 2: orotate phosphoribosyltransferase (EC 2.4.2.10). Genes: pyrE (JCM15093_56, A0A069CWM4)
  orotidine 5'-phosphate + diphosphate = orotate + 5-phospho-alpha-D-ribose 1-diphosphate [RHEA:10380]
Step 2 of 2: orotidine-5'-phosphate decarboxylase (EC 4.1.1.23). Genes: pyrF (JCM15093_1517, A0A069D812)
  orotidine 5'-phosphate + H(+) = UMP + CO2 [RHEA:11596]

Not placed at a step:
Member: dihydrouracil dehydrogenase (NAD(+)) (EC 1.3.1.1). Genes: JCM15093_1268 (A0A069D1A9)
  5,6-dihydrouracil + NAD(+) = uracil + NADH + H(+) [RHEA:20189]
  5,6-dihydrothymine + NAD(+) = thymine + NADH + H(+) [RHEA:28791]
Other members. Genes: JCM15093_417 (A0A069CXK3), pyrK (JCM15093_419, A0A069CYX7), JCM15093_418 (A0A069D561)
